Organism: Cucumis sativus L.
Source: MapMan bin assignment (PLAZA 5.0)

Kinase (1):
CsaV3_5G024880

Dehydrogenase (2):
CsaV3_5G014420, CsaV3_5G014440

Lysine (5):
CsaV3_4G014580, CsaV3_7G021780, CsaV3_3G009570, CsaV3_4G024670, CsaV3_2G014950

Bifunctional homoserine dehydrogenase and kinase (1):
CsaV3_5G039900

Homoserine kinase (1):
CsaV3_7G001970

Methionine (16):
CsaV3_1G041170, CsaV3_1G041720, CsaV3_2G013400, CsaV3_2G013530, CsaV3_3G006730, CsaV3_3G012920, CsaV3_3G018170, CsaV3_3G019470, CsaV3_3G040500, CsaV3_3G041150, CsaV3_3G043020, CsaV3_4G033640, CsaV3_5G034310, CsaV3_6G031510, CsaV3_7G000760, CsaV3_7G027790

Threonine (2):
CsaV3_1G040720 CsaV3_2G001290

Isoleucine (11):
CsaV3_1G000560, CsaV3_1G044260, CsaV3_2G025820, CsaV3_3G000880, CsaV3_3G005070, CsaV3_3G005080, CsaV3_3G011200, CsaV3_5G001660, CsaV3_5G014210, CsaV3_6G044420, CsaV3_7G005980

MapMan bin: Amino acid metabolism > biosynthesis > aspartate family > aspartate-derived amino acids
Identifier: 4.1.2.2
Parent bin: Amino acid metabolism > biosynthesis > aspartate family
Child terms with annotated genes: Amino acid metabolism > biosynthesis > aspartate family > aspartate-derived amino acids > aspartate kinase (1); Amino acid metabolism > biosynthesis > aspartate family > aspartate-derived amino acids > aspartate-semialdehyde dehydrogenase (2); Amino acid metabolism > biosynthesis > aspartate family > aspartate-derived amino acids > lysine (5); Amino acid metabolism > biosynthesis > aspartate family > aspartate-derived amino acids > bifunctional homoserine dehydrogenase and aspartate kinase (1); Amino acid metabolism > biosynthesis > aspartate family > aspartate-derived amino acids > homoserine kinase (1); Amino acid metabolism > biosynthesis > aspartate family > aspartate-derived amino acids > methionine (16); Amino acid metabolism > biosynthesis > aspartate family > aspartate-derived amino acids > threonine (2); Amino acid metabolism > biosynthesis > aspartate family > aspartate-derived amino acids > isoleucine (11)
